Pathway: beta-Alanine metabolism - Nostoc edaphicum
KEGG pathway ned00410
Organism: Nostoc edaphicum (Prokaryotes > Bacteria > Cyanobacteriota > Nostoc)
Projected from a reference pathway through KEGG orthologs, so not all of it need apply to this organism.
Class: Metabolism > Metabolism of other amino acids

[Reactions]
beta-Alanine <=> 3-Oxopropanoate. beta-Alanine + 2-Oxoglutarate <=> 3-Oxopropanoate + L-Glutamate (R00908, EC 2.6.1.19). Catalysed by 4-aminobutyrate aminotransferase: HUN01_33940.
beta-Alanine => Pantothenate. ATP + (R)-Pantoate + beta-Alanine <=> AMP + Diphosphate + Pantothenate (R02473, EC 6.3.2.1). Catalysed by pantoate ligase / CMP/dCMP kinase: HUN01_28695.
L-Aspartate => beta-Alanine. L-Aspartate <=> beta-Alanine + CO2 (R00489, EC 4.1.1.11). Catalysed by aspartate 1-decarboxylase: HUN01_15715.
3-Aminopropanal => beta-Alanine. 3-Aminopropanal + NAD+ + H2O <=> beta-Alanine + NADH + H+ (R00904, EC 1.2.1.3). Catalysed by aldehyde dehydrogenase (NAD+): HUN01_21385, HUN01_21590, HUN01_32995.
4-Aminobutyraldehyde => 4-Aminobutanoate. 4-Aminobutyraldehyde + NAD+ + H2O <=> 4-Aminobutanoate + NADH + H+ (R02549, EC 1.2.1.3). Catalysed by aldehyde dehydrogenase (NAD+): HUN01_21385, HUN01_21590, HUN01_32995.
1,3-Diaminopropane => 3-Aminopropanal. 1,3-Diaminopropane + Oxygen + H2O <=> 3-Aminopropanal + Ammonia + Hydrogen peroxide (R03139, EC 1.4.3.21). Catalysed by primary-amine oxidase: HUN01_23275.
